Organism: Rattus norvegicus (translated from human by orthology)
Evidence: text mining, prediction, high-throughput screens or automatic expansion of pathway diagrams; not curated as such by hand

Text-mined or predicted regulation:
Transcription factors without a cited paper, each regulates transcription of [this gene product]: A0A8I5ZMQ8 [ENCODE-distal, PAZAR, DoRothEA confidence D]; A6IHU9, E2f4, Fos, Foxa1, Gata2, Gata3, Hnf4a, Mitf, Tfap2c [PAZAR, DoRothEA confidence D]

Target: A6JDY2
Identifier: A6JDY2